Organism: Solanum lycopersicum

Receptors in cell-cell communication lists:
K4BNZ9: listed by PlantPhoneDB; from orthologs

Ligand: K4CF27